# Sesquiterpenoid and triterpenoid biosynthesis - Leptothermofonsia sichuanensis
KEGG pathway lsk00909
Organism: Leptothermofonsia sichuanensis (Prokaryotes > Bacteria > Cyanobacteriota > Leptothermofonsia)
Derived from the reference map by orthology, which does not show that the pathway is active here.
Class: Metabolism > Metabolism of terpenoids and polyketides

Sesquiterpenoids (C15 terpenoids) are a group of terpenoids consisting of three isoprene units. They are derive from farnesyl diphosphate (FPP) and can be cyclized to produce various skeletal structures. Sesquiterpenoid biosynthesis begins with the loss of diphosphate from FPP under the action of sesquiterpene synthesis enzymes, generating an allylic cation that is highly susceptible to intramolecular attacks. Cyclization of the farnesyl cation may take place onto either of the remaining double bonds with the result that 6-, 10-, or 11-membered rings may be formed. Many sesquiterpenoids have been isolated from plants, fungi, marine organisms, and Streptomyces species. This map shows a few examples of acyclic and cyclic sesquiterpenoids.

Reactions:
trans,trans-Farnesyl diphosphate => Presqualene diphosphate. 2 trans,trans-Farnesyl diphosphate <=> Diphosphate + Presqualene diphosphate (R00702, EC 2.5.1.21). Catalysed by farnesyl-diphosphate farnesyltransferase: J5X98_07015.
Presqualene diphosphate => Squalene. Presqualene diphosphate + NADPH + H+ <=> Diphosphate + Squalene + NADP+ (R02872, EC 2.5.1.21). Catalysed by farnesyl-diphosphate farnesyltransferase: J5X98_07015.
Squalene <=> Diploptene (R07322, EC 5.4.99.17). Catalysed by squalene-hopene/tetraprenyl-beta-curcumene cyclase: shc (J5X98_02115).
Squalene => Diplopterol. Squalene + H2O <=> Diplopterol (R07323, EC 4.2.1.129). Catalysed by squalene-hopene/tetraprenyl-beta-curcumene cyclase: shc.
